Phenylalanine, tyrosine and tryptophan biosynthesis in Francisella salimarina
Subsystem of 2599927.4 (emmamglass/ProbioticsAndWomensHealth), a genome-scale metabolic model of Francisella salimarina. It holds 19 reactions and 23 genes.
The model file names no subsystems; reactions are grouped by the subsystem or pathway that their identifiers have in BiGG, VMH, KEGG or MetaCyc, so a group may be only a fragment of its pathway.
Gene identifiers with a prefix, such as frt:F7308_1628, appear to be sequence matches in KEGG and can belong to other species.

1. L-Arogenate hydro-lyase (decarboxylating), EC 4.2.1.51, 4.2.1.91
   Pretyrosine + H+ => H2O + CO2 + L-Phenylalanine  (cytosol)
   Genes: frt:F7308_1628 or fmi:F0R74_09360

2. Dahpsyn-Rxn.N, EC 2.5.1.54, 4.1.2.15
   D-Erythrose4-phosphate + H2O + Phosphoenolpyruvate => DAHP + Phosphate  (cytosol)
   Genes: fmi:F0R74_03355

3. 3-Dehydroquinate-Synthase-Rxn.D, EC 4.2.3.4
   DAHP => Phosphate + 5-Dehydroquinate  (cytosol)
   Genes: fmi:F0R74_04170

4. 3-DEHYDROQUINATE-DEHYDRATASE-RXN, EC 4.2.1.10
   5-Dehydroquinate <=> H2O + 3-Dehydroshikimate  (cytosol)
   Genes: fmi:F0R74_01195

5. Shikimate 5-Dehydrogenase, EC 1.1.1.25, 1.1.1.282
   NADP + Shikimate <=> 3-Dehydroshikimate + NADPH + H+  (cytosol)
   Genes: fmi:F0R74_08760 or fpt:BZ13_1743

6. ATP:shikimate 3-phosphotransferase, EC 2.7.1.71
   Shikimate + ATP <=> ADP + H+ + 3-phosphoshikimate  (cytosol)
   Genes: frt:F7308_1237

7. 3-Phosphoshikimate 1-Carboxyvinyltransferase, EC 2.5.1.19
   3-phosphoshikimate + Phosphoenolpyruvate => 5-O--1-Carboxyvinyl-3-phosphoshikimate + Phosphate  (cytosol)
   Genes: rar:RIA_1481 or fmi:F0R74_02105

8. Chorismate Synthase, EC 4.2.3.5
   5-O--1-Carboxyvinyl-3-phosphoshikimate => Phosphate + Chorismate  (cytosol)
   Genes: fmi:F0R74_00400

9. Chorismate Mutase, EC 5.4.99.5
   Chorismate => Prephenate  (cytosol)
   Genes: fpj:LA02_495 or fmi:F0R74_00200 or fmi:F0R74_08585

10. Prephenate Dehydrogenase, EC 1.3.1.12
   Prephenate + NAD => p-hydroxyphenylpyruvate + NADH + CO2  (cytosol)
   Genes: fpj:LA02_495

11. Prephenate Dehydratase, EC 4.2.1.51, 4.2.1.91
   H+ + Prephenate => Phenylpyruvate + H2O + CO2  (cytosol)
   Genes: frt:F7308_1628 or fmi:F0R74_09360

12. L-arogenate:2-oxoglutarate aminotransferase, EC 2.6.1.57, 2.6.1.78
   Oxaloacetate + Pretyrosine <=> L-Aspartate + Prephenate  (cytosol)
   Genes: mdv:C5Q96_00430

13. ANS, EC 4.1.3.27
   L-Glutamine + Chorismate => Anthranilate + Pyruvate + L-Glutamate + H+  (cytosol)
   Genes: fpt:BZ13_1216 or frt:F7308_1978 or fph:Fphi_1791

14. ANPRT, EC 2.4.2.18
   Anthranilate + PRPP => PPi + H+ + N-5-phosphoribosyl-anthranilate  (cytosol)
   Genes: frt:F7308_1976 or daa:AKL17_1428

15. Pra Isomerase, EC 5.3.1.24
   N-5-phosphoribosyl-anthranilate <=> 1-(2-carboxyphenylamino)-1-deoxyribulose 5-phosphate  (cytosol)
   Genes: fph:Fphi_0834

16. 1-(2-Carboxyphenylamino)-1-deoxy-D-ribulose-5-phosphate, EC 4.1.1.48
   1-(2-carboxyphenylamino)-1-deoxyribulose 5-phosphate + H+ => H2O + CO2 + Indoleglycerol phosphate  (cytosol)
   Genes: fph:Fphi_0834

17. (1S,2R)-1-C-(Indol-3-Yl)Glycerol 3-Phosphate D-Glyceraldehyde-3-Phosphate-Lyase, EC 4.1.2.8, 4.2.1.20
   Indoleglycerol phosphate <=> indol + Glyceraldehyde3-phosphate  (cytosol)
   Genes: frt:F7308_1923 or frt:F7308_1922

18. L-Serine hydro-lyase (adding indoleglycerol-phosphate), EC 4.2.1.122, 4.2.1.20
   L-Serine + indol => L-Tryptophan + H2O  (cytosol)
   Genes: frt:F7308_1923 or frt:F7308_1922

19. Chorismate Pyruvate-Lyase (Amino-Accepting; Anthranilate-Forming), EC 4.1.3.27
   NH3 + Chorismate => H2O + Pyruvate + H+ + Anthranilate  (cytosol)
   Genes: fpt:BZ13_1216 or frt:F7308_1978 or fph:Fphi_1791

Genes: fpj:LA02_495, fmi:F0R74_00200, fmi:F0R74_08585, frt:F7308_1628, fmi:F0R74_09360, fpt:BZ13_1216, frt:F7308_1978, fph:Fphi_1791, rar:RIA_1481, fmi:F0R74_02105, fmi:F0R74_03355, frt:F7308_1237, frt:F7308_1923, frt:F7308_1922, fmi:F0R74_08760, fpt:BZ13_1743, fph:Fphi_0834, mdv:C5Q96_00430, frt:F7308_1976, daa:AKL17_1428, fmi:F0R74_01195, fmi:F0R74_04170, fmi:F0R74_00400